Amino sugar and nucleotide sugar metabolism in unclassified Acidaminococcaceae (metagenomic species pangenome msp_0119)
Subsystem of Gut microbiome atlas model msp_0119, a genome-scale metabolic model of unclassified Acidaminococcaceae (metagenomic species pangenome msp_0119). It holds 14 reactions.
The model file names no subsystems; reactions are grouped by the subsystem or pathway that their identifiers have in BiGG, VMH, KEGG or MetaCyc, so a group may be only a fragment of its pathway.

reaction | equation | compartment | EC | gene rule | PMID
Hexosaminidase | H2O + Chitobiose → 2 N-Acetyl-D-glucosamine | cytosol | 3.2.1.52 | - | -
ATP:D-glucosamine phosphotransferase | ATP + GLUM → ADP + D-Glucosamine phosphate | cytosol | 2.7.1.1, 2.7.1.8 | - | -
D-Glucosamine-6-phosphate ketol-isomerase(deaminating) | H2O + D-Glucosamine phosphate ⇌ NH3 + D-fructose-6-phosphate | cytosol | 3.5.99.6 | - | -
D-Glucosamine 1-phosphate 1,6-phosphomutase | D-Glucosamine1-phosphate ⇌ D-Glucosamine phosphate | cytosol | 5.4.2.10, 5.4.2.2 | - | -
N-Acetyl-D-glucosamine-6-phosphate amidohydrolase | H2O + N-Acetyl-D-glucosamine 6-phosphate → Acetate + D-Glucosamine phosphate | cytosol | 3.5.1.25 | - | -
N-Acetylneuraminate 9-phosphate pyruvate-lyase | H2O + Phosphoenolpyruvate + N-Acetylmannosamine 6-phosphate → Phosphate + H+ + N-Acetylneuraminate 9-phosphate | cytosol | 2.5.1.56, 2.5.1.57 | - | -
Acetyl-CoA:D-glucosamine-1-phosphate N-acetyltransferase | Acetyl-CoA + D-Glucosamine1-phosphate → CoA + H+ + N-Acetyl-D-glucosamine1-phosphate | cytosol | 2.3.1.157, 2.3.1.4 | - | -
UTP:N-acetyl-alpha-D-glucosamine-1-phosphate uridylyltransferase | UTP + N-Acetyl-D-glucosamine1-phosphate ⇌ PPi + UDP-N-acetylglucosamine | cytosol | 2.7.7.23 | - | -
UDP-N-acetyl-D-glucosamine 2-epimerase | UDP-N-acetylglucosamine ⇌ UDP-N-acetyl-D-mannosamine | cytosol | 5.1.3.14 | - | -
rxn01953 | H2O + UDP-N-acetyl-D-mannosamine → UDP + N-Acetyl-D-mannosamine | cytosol | 3.1.4.-, 5.1.3.14 | - | -
N-Acetylneuraminate pyruvate-lyase (pyruvate-phosphorylating) | H2O + Phosphoenolpyruvate + N-Acetyl-D-mannosamine → Phosphate + H+ + Neu5Ac | cytosol | 2.5.1.56, 4.1.3.19 | - | -
Phosphoenolpyruvate:UDP-N-acetyl-D-glucosamine | UDP-N-acetylglucosamine + Phosphoenolpyruvate ⇌ Phosphate + H+ + UDP-N-acetylglucosamine enolpyruvate | cytosol | 2.5.1.7 | - | -
UDP-N-acetylmuramate:NADP+ oxidoreductase | NADH + H+ + UDP-N-acetylglucosamine enolpyruvate → NAD + UDP-MurNAc | cytosol | 1.1.1.158 | - | -
UDP-N-acetylmuramate:NADP+ oxidoreductase | NADPH + H+ + UDP-N-acetylglucosamine enolpyruvate → NADP + UDP-MurNAc | cytosol | 1.1.1.158 | - | -